Pathway: Arginine biosynthesis - Galbibacter sp. BG1
KEGG pathway gaa00220
Organism: Galbibacter sp. BG1 (Prokaryotes > Bacteria > Bacteroidota > Galbibacter)
Derived from the reference map by orthology, which does not show that the pathway is active here.
Only part of this genome's gene assignments is listed here.
Class: Metabolism > Amino acid metabolism

Arginine biosynthesis, glutamate => acetylcitrulline => arginine (module M00845, partly present)
1. L-Glutamate => N-Acetyl-L-glutamate. Reaction R00259.
2. N-Acetyl-L-glutamate => N-Acetyl-L-glutamate 5-phosphate. ATP + N-Acetyl-L-glutamate <=> ADP + N-Acetyl-L-glutamate 5-phosphate (R02649, EC 2.7.2.8). Catalysed by acetylglutamate kinase: argB (HX109_14520).
3. N-Acetyl-L-glutamate 5-phosphate => N-Acetyl-L-glutamate 5-semialdehyde. N-Acetyl-L-glutamate 5-semialdehyde + Orthophosphate + NADP+ <=> N-Acetyl-L-glutamate 5-phosphate + NADPH + H+ (R03443, EC 1.2.1.38). Catalysed by N-acetyl-gamma-glutamyl-phosphate reductase: HX109_14485.
4. N-Acetyl-L-glutamate 5-semialdehyde => N-Acetylornithine. N-Acetylornithine + 2-Oxoglutarate <=> N-Acetyl-L-glutamate 5-semialdehyde + L-Glutamate (R02283, EC 2.6.1.11). Catalysed by acetylornithine/N-succinyldiaminopimelate aminotransferase: HX109_12155, HX109_14495.
5. N-Acetylornithine + Carbamoyl phosphate => N-Acetyl-L-citrulline. Reaction R07245.
6. N-Acetyl-L-citrulline => L-Citrulline. N-Acetyl-L-citrulline + H2O <=> Acetate + L-Citrulline (R09107, EC 3.5.1.16). Catalysed by acetylornithine deacetylase: HX109_14525.
7. L-Citrulline + L-Aspartate => N-(L-Arginino)succinate. ATP + L-Citrulline + L-Aspartate <=> AMP + Diphosphate + N-(L-Arginino)succinate (R01954, EC 6.3.4.5). Catalysed by argininosuccinate synthase: argG (HX109_14480).
8. N-(L-Arginino)succinate => L-Arginine + Fumarate. N-(L-Arginino)succinate <=> Fumarate + L-Arginine (R01086, EC 4.3.2.1). Catalysed by argininosuccinate lyase: argH (HX109_14530).

Ornithine-ammonia cycle (module M00978, partly present)
1. Ammonia => L-Glutamine. ATP + L-Glutamate + Ammonia <=> ADP + Orthophosphate + L-Glutamine (R00253, EC 6.3.1.2). Catalysed by glutamine synthetase: HX109_02080, HX109_02085.
2. L-Glutamine => Carbamoyl phosphate. 2 ATP + L-Glutamine + HCO3- + H2O <=> 2 ADP + Orthophosphate + L-Glutamate + Carbamoyl phosphate (R00575, EC 6.3.5.5). Catalysed by carbamoyl-phosphate synthase large subunit: carB (HX109_01205); carbamoyl-phosphate synthase small subunit: carA (HX109_02720).
3. Carbamoyl phosphate => L-Citrulline. Reaction R01398.
4. L-Citrulline => N-(L-Arginino)succinate. Reaction R01954 (argG), as in step 7 of module M00845.
5. N-(L-Arginino)succinate => L-Arginine. Reaction R01086 (argH), as in step 8 of module M00845.
6. L-Arginine => CO2 + Ammonia. Reaction R13308.

Further reactions
- N-Acetylornithine => L-Ornithine. N-Acetylornithine + H2O <=> Acetate + L-Ornithine (R00669, EC 3.5.1.16). Catalysed by acetylornithine deacetylase: HX109_14525.
- L-Glutamate <=> Ammonia. L-Glutamate + NADP+ + H2O <=> 2-Oxoglutarate + Ammonia + NADPH + H+ (R00248, EC 1.4.1.4). Catalysed by glutamate dehydrogenase (NADP+): gdhA (HX109_07180).
- L-Glutamine => Ammonia. L-Glutamine + H2O <=> L-Glutamate + Ammonia (R00256, EC 6.3.5.5). Catalysed by carbamoyl-phosphate synthase large subunit: carB; carbamoyl-phosphate synthase small subunit: carA.
- 2-Oxoglutarate => L-Glutamate. L-Aspartate + 2-Oxoglutarate <=> Oxaloacetate + L-Glutamate (R00355, EC 2.6.1.1). Catalysed by aspartate aminotransferase: HX109_02580, HX109_09950.
